Tyrosine metabolism - Thermogladius calderae
KEGG pathway thg00350
Organism: Thermogladius calderae (Prokaryotes > Archaea > Thermoproteota > Thermogladius)
Projected from a reference pathway through KEGG orthologs, so not all of it need apply to this organism.
Class: Metabolism > Amino acid metabolism

## Reactions
* L-Tyrosine <=> 3-(4-Hydroxyphenyl)pyruvate. L-Tyrosine + 2-Oxoglutarate <=> 3-(4-Hydroxyphenyl)pyruvate + L-Glutamate (R00734, EC 2.6.1.1). Catalysed by aspartate aminotransferase: TCELL_1077.
* L-Tyrosine <=> Phenol. L-Tyrosine + H2O <=> Phenol + Pyruvate + Ammonia (R00728, EC 4.1.99.2). Catalysed by tyrosine phenol-lyase: TCELL_0288.
* L-Tyrosine => Tyramine. L-Tyrosine <=> Tyramine + CO2 (R00736, EC 4.1.1.25). Catalysed by tyrosine decarboxylase / aspartate 1-decarboxylase: TCELL_0024.
